Organism: Stenotrophomonas chelatiphaga. Proteins placed by automatic annotation (unreviewed entries).

Sub-pathway: 5-phospho-alpha-D-ribose 1-diphosphate from D-ribose 5-phosphate (route I)
Step 1 of 1: ribose-phosphate diphosphokinase (EC 2.7.6.1). Genes: prs (ABB28_08040, A0A0R0CY37)
  D-ribose 5-phosphate + ATP = 5-phospho-alpha-D-ribose 1-diphosphate + AMP + H(+) [RHEA:15609]

Pathway: 5-phospho-alpha-D-ribose 1-diphosphate biosynthesis (metabolic intermediate biosynthesis) in Stenotrophomonas chelatiphaga.
